# Protein biosynthesis > organelle machinery > translation termination > peptide chain release factor (PrfB)

Organism: Acer truncatum
Source: MapMan bin assignment (PLAZA 5.0)

Genes assigned to this bin (3):
- Atru.BG.131.p
- Atru.chr12.1702
- Atru.chr1.1244

Identifier: 17.7.5.2
Parent bin: Protein biosynthesis > organelle machinery > translation termination
